One subsystem of Paraburkholderia_fungorum_MAG_07__testmultiplegenomes_RAST_fbamodel_SEED_model (TheMEMOLab/SalmonMicrobialGenomeAtlas_SMGA), a genome-scale metabolic model of Paraburkholderia fungorum: 8 reactions and 12 genes.
The model file names no subsystems; reactions are grouped by the subsystem or pathway that their identifiers have in BiGG, VMH, KEGG or MetaCyc, so a group may be only a fragment of its pathway.

reaction | equation | compartment | EC | gene rule | PMID
3 oxo glutaryl acp methyl ester synthase | Malonyl-acyl-carrierprotein- + Malonyl-acp-methyl-ester ⇌ CO2 + ACP + 3-Ketoglutaryl-ACP-methyl-ester | cytosol_0 | - | Paraburkholderia_fungorum_MAG_07__testmultiplegenomes.RAST.CDS.9261 or Paraburkholderia_fungorum_MAG_07__testmultiplegenomes.RAST.CDS.9260 or Paraburkholderia_fungorum_MAG_07__testmultiplegenomes.RAST.CDS.6704 or Paraburkholderia_fungorum_MAG_07__testmultiplegenomes.RAST.CDS.9257 or Paraburkholderia_fungorum_MAG_07__testmultiplegenomes.RAST.CDS.9246 | -
3-oxo-glutaryl-[acp] methyl ester reductase | NADPH + H+ + 3-Ketoglutaryl-ACP-methyl-ester ⇌ NADP + 3-Hydroxyglutaryl-ACP-methyl-ester | cytosol_0 | 1.1.1.100 | Paraburkholderia_fungorum_MAG_07__testmultiplegenomes.RAST.CDS.9259 or Paraburkholderia_fungorum_MAG_07__testmultiplegenomes.RAST.CDS.6707 | -
RXN-11477 | 3-Hydroxyglutaryl-ACP-methyl-ester → H2O + Enoylglutaryl-ACP-methyl-esters | cytosol_0 | 4.2.1.59 | Paraburkholderia_fungorum_MAG_07__testmultiplegenomes.RAST.CDS.2161 | -
RXN-11478 | NADPH + H+ + Enoylglutaryl-ACP-methyl-esters ⇌ NADP + Glutaryl-ACP-methyl-esters | cytosol_0 | 1.3.1.10 | Paraburkholderia_fungorum_MAG_07__testmultiplegenomes.RAST.CDS.273 | -
RXN-11479 | Malonyl-acyl-carrierprotein- + Glutaryl-ACP-methyl-esters → CO2 + ACP + 3-Ketopimeloyl-ACP-methyl-esters | cytosol_0 | 2.3.1.41 | Paraburkholderia_fungorum_MAG_07__testmultiplegenomes.RAST.CDS.9261 or Paraburkholderia_fungorum_MAG_07__testmultiplegenomes.RAST.CDS.9257 or Paraburkholderia_fungorum_MAG_07__testmultiplegenomes.RAST.CDS.9246 or Paraburkholderia_fungorum_MAG_07__testmultiplegenomes.RAST.CDS.9260 | -
3-oxo-pimeloyl-[acp] methyl ester reductase | NADPH + H+ + 3-Ketopimeloyl-ACP-methyl-esters ⇌ NADP + 3-hydroxypimeloyl-ACP-methyl-esters | cytosol_0 | 1.1.1.100 | (Paraburkholderia_fungorum_MAG_07__testmultiplegenomes.RAST.CDS.1566 or Paraburkholderia_fungorum_MAG_07__testmultiplegenomes.RAST.CDS.7874) or Paraburkholderia_fungorum_MAG_07__testmultiplegenomes.RAST.CDS.9259 or Paraburkholderia_fungorum_MAG_07__testmultiplegenomes.RAST.CDS.6707 | -
RXN-11481 | 3-hydroxypimeloyl-ACP-methyl-esters → H2O + Enoylpimeloyl-ACP-methyl-esters | cytosol_0 | 4.2.1.59 | Paraburkholderia_fungorum_MAG_07__testmultiplegenomes.RAST.CDS.2161 | -
biotin synthase | 2 S-Adenosyl-L-methionine + L-Cysteine + Dethiobiotin → L-Alanine + 2 L-Methionine + BIOT + 2 5'-Deoxyadenosine | cytosol_0 | 2.8.1.6 | Paraburkholderia_fungorum_MAG_07__testmultiplegenomes.RAST.CDS.3091 | -

Genes: Paraburkholderia_fungorum_MAG_07__testmultiplegenomes.RAST.CDS.9259, Paraburkholderia_fungorum_MAG_07__testmultiplegenomes.RAST.CDS.6707, Paraburkholderia_fungorum_MAG_07__testmultiplegenomes.RAST.CDS.2161, Paraburkholderia_fungorum_MAG_07__testmultiplegenomes.RAST.CDS.273, Paraburkholderia_fungorum_MAG_07__testmultiplegenomes.RAST.CDS.9261, Paraburkholderia_fungorum_MAG_07__testmultiplegenomes.RAST.CDS.9260, Paraburkholderia_fungorum_MAG_07__testmultiplegenomes.RAST.CDS.6704, Paraburkholderia_fungorum_MAG_07__testmultiplegenomes.RAST.CDS.9257, Paraburkholderia_fungorum_MAG_07__testmultiplegenomes.RAST.CDS.9246, Paraburkholderia_fungorum_MAG_07__testmultiplegenomes.RAST.CDS.1566, Paraburkholderia_fungorum_MAG_07__testmultiplegenomes.RAST.CDS.7874, Paraburkholderia_fungorum_MAG_07__testmultiplegenomes.RAST.CDS.3091

Subsystem: biotin biosynthesis I